L-leucine degradation in Exidia glandulosa HHB12029

Class: Amino-acid degradation. Proteins placed by automatic annotation (unreviewed entries).

Sub-pathway: (S)-3-hydroxy-3-methylglutaryl-CoA from 3-isovaleryl-CoA
Step 2 of 3: methylcrotonoyl-CoA carboxylase (EC 6.4.1.4). Genes: EXIGLDRAFT_600916 (A0A165Q6U3)
  3-methylbut-2-enoyl-CoA + hydrogencarbonate + ATP = 3-methyl-(2E)-glutaconyl-CoA + ADP + phosphate + H(+) [RHEA:13589]
